Energy Metabolism in Clostridium cylindrosporum DSM 605
Subsystem of EMBL GEMs Clostridium cylindrosporum DSM 605, a genome-scale metabolic model of Clostridium cylindrosporum DSM 605. It holds 3 reactions and 11 genes.
The model file names no subsystems; reactions are grouped by the subsystem or pathway that their identifiers have in BiGG, VMH, KEGG or MetaCyc, so a group may be only a fragment of its pathway.

1. Hydrogenase (menaquinone8: 2 protons) (HYD2)
   2 H+ [cytosol] + H2 [cytosol] + Menaquinone 8 [cytosol] → Menaquinol 8 [cytosol] + 2 H+ [extracellular space]
   Genes: WP_048570324.1 and WP_048570325.1 and WP_048570326.1 and WP_048570327.1 and WP_048570330.1 and WP_048570331.1 and WP_082141737.1 and WP_082141768.1

2. Rubredoxin oxidoreductase (RDXR)
   NADH + 2 Rubredoxin oxidized → H+ + NAD+ + 2 Rubredoxin reduced  (cytosol)
   Genes: (WP_048569485.1 and WP_048571462.1) or (WP_048571462.1 and WP_082141824.1)

3. Rubredoxin oxygen reductase (ROO)
   4 H+ + O2 + 4 Rubredoxin reduced → 2 H2O + 4 Rubredoxin oxidized  (cytosol)